# O-Antigen nucleotide sugar biosynthesis - Streptococcus ruminicola
KEGG pathway srum00541
Organism: Streptococcus ruminicola (Prokaryotes > Bacteria > Bacilli > Streptococcus)
Derived from the reference map by orthology, which does not show that the pathway is active here.
Class: Metabolism > Glycan biosynthesis and metabolism

dTDP-L-Rha biosynthesis, Glc-1P => dTDP-L-Rha (module M00793, complete in this genome)
(1) D-Glucose 1-phosphate => dTDP-glucose. dTTP + D-Glucose 1-phosphate <=> Diphosphate + dTDP-glucose (R02328, EC 2.7.7.24). Catalysed by glucose-1-phosphate thymidylyltransferase: rfbA (GPZ88_07840).
(2) dTDP-glucose => dTDP-4-oxo-6-deoxy-D-glucose. dTDP-glucose <=> dTDP-4-oxo-6-deoxy-D-glucose + H2O (R06513, EC 4.2.1.46). Catalysed by dTDP-glucose 4,6-dehydratase: rfbB (GPZ88_07850).
(3) dTDP-4-oxo-6-deoxy-D-glucose <=> dTDP-4-dehydro-beta-L-rhamnose (R06514, EC 5.1.3.13). Catalysed by dTDP-4-dehydrorhamnose 3,5-epimerase: GPZ88_07845.
(4) dTDP-4-dehydro-beta-L-rhamnose => dTDP-L-rhamnose. dTDP-L-rhamnose + NADP+ <=> dTDP-4-dehydro-beta-L-rhamnose + NADPH + H+ (R02777, EC 1.1.1.133). Catalysed by dTDP-4-dehydrorhamnose reductase: rfbD (GPZ88_08210).

Further reactions
  D-Glucose 1-phosphate <=> UDP-glucose. UTP + D-Glucose 1-phosphate <=> Diphosphate + UDP-glucose (R00289, EC 2.7.7.9). Catalysed by UTP--glucose-1-phosphate uridylyltransferase: galU (GPZ88_03625).
  N-Acetyl-alpha-D-glucosamine 1-phosphate => UDP-N-acetyl-alpha-D-glucosamine. UTP + N-Acetyl-alpha-D-glucosamine 1-phosphate <=> Diphosphate + UDP-N-acetyl-alpha-D-glucosamine (R00416, EC 2.7.7.23). Catalysed by bifunctional UDP-N-acetylglucosamine pyrophosphorylase / glucosamine-1-phosphate N-acetyltransferase: glmU (GPZ88_02020).

Other genes on the map
  galE (GPZ88_05610): UDP-glucose 4-epimerase GalE [K01784; EC 5.1.3.2]
  manA (GPZ88_05375): mannose-6-phosphate isomerase, class I [K01809; EC 5.3.1.8]

Modules complete in this genome
  dTDP-L-Rha biosynthesis, Glc-1P => dTDP-L-Rha (M00793)
